AGORA2 Coprobacter fastidiosus NSB1: Valine, leucine, and isoleucine metabolism
Organism: Coprobacter fastidiosus NSB1
18 reactions and 11 genes.

- (R)-2,3-Dihydroxy-3-methylpentanoate + NADP+ ⇌ (R)-3-Hydroxy-3-methyl-2-oxopentanoate + H+ + NADPH in the cytosol. (R)-2,3-Dihydroxy-3-methylpentanoate:NADP+ oxidoreductase (EC 1.1.1.86), encoded by NSB1T_RS23705. MetaNetX MNXR83171.
- (S)-2-Aceto-2-hydroxybutanoate ⇌ (R)-3-Hydroxy-3-methyl-2-oxopentanoate in the cytosol. (S)-2-Aceto-2-hydroxybutanoate isomerase (EC 1.1.1.86, 5.4.99.3), encoded by NSB1T_RS23705. MetaNetX MNXR76597.
- (R)-2,3-Dihydroxy-3-methylbutanoate → 3-methyl-2-oxobutanoate + H2O in the cytosol. dihydroxy-acid dehydratase (2,3-dihydroxy-3-methylbutanoate) (EC 4.2.1.9), encoded by NSB1T_RS23685. MetaNetX MNXR68691.
- 2-Oxoglutarate + L-valine ⇌ 3-methyl-2-oxobutanoate + L-glutamate in the cytosol. Valine Transaminase (EC 2.6.1.42, 2.6.1.6), encoded by NSB1T_RS23845. KEGG R01214; MetaNetX MNXR96230.
- 2-Oxoglutarate + L-isoleucine ⇌ 3-methyl-2-oxopentanoate + L-glutamate in the cytosol. Isoleucine Transaminase (EC 2.6.1.42), encoded by NSB1T_RS23845. Rhea 24804; KEGG R02199; MetaNetX MNXR96228.
- 3-methyl-2-oxopentanoate + CoA + NAD+ → 2-methylbutanoyl-CoA(4-) + CO2 + NADH in the cytosol. 2-oxoisovalerate dehydrogenase (acylating; 3-methyl-2-oxopentanoate) (EC 1.2.1.25), no gene assigned. MetaNetX MNXR79602.
- 2-Oxoglutarate + L-leucine ⇌ 4-methyl-2-oxopentanoate + L-glutamate in the cytosol. Leucine Transaminase (EC 2.6.1.42, 2.6.1.6, 2.6.1.67), encoded by NSB1T_RS23845. Rhea 18324; KEGG R01090; MetaNetX MNXR96229.
- 4-methyl-2-oxopentanoate + CoA + NAD+ ⇌ CO2 + Isovaleryl-CoA + NADH in the cytosol. 2-oxoisovalerate dehydrogenase (acylating; 4-methyl-2-oxopentaoate) (EC 1.2.1.25), no gene assigned. MetaNetX MNXR3955.
- (R)-2,3-Dihydroxy-3-methylpentanoate → 3-methyl-2-oxopentanoate + H2O in the cytosol. Dihydroxy-acid dehydratase (2,3-dihydroxy-3-methylpentanoate) (EC 4.2.1.9), encoded by NSB1T_RS23685. MetaNetX MNXR79704.
- 3-Carboxy-2-hydroxy-4-methylpentanoate ⇌ 2-Isopropylmaleate + H2O in the cytosol. 3-isopropylmalate dehydratase (EC 4.2.1.33), encoded by NSB1T_RS21470 or NSB1T_RS21475 or (NSB1T_RS21475 and NSB1T_RS21470). MetaNetX MNXR3134.
- 2-Isopropylmaleate + H2O ⇌ 3-Carboxy-3-hydroxy-4-methylpentanoate in the cytosol. 2-isopropylmalate hydratase (EC 4.2.1.33), encoded by NSB1T_RS21470 or NSB1T_RS21475 or (NSB1T_RS21475 and NSB1T_RS21470). MetaNetX MNXR3133.
- (R)-2,3-Dihydroxy-3-methylbutanoate + NADP+ ⇌ (S)-2-Acetolactate + H+ + NADPH in the cytosol. ketol-acid reductoisomerase (2,3-dihydroxy-3-methylbutanoate) (EC 1.1.1.86), encoded by NSB1T_RS23705. MetaNetX MNXR69294.
- (S)-2-Acetolactate + Thiamine diphosphate ⇌ Hydroxy ethyl Thiamin diphosphate + Pyruvate in the cytosol. 2-Acetolactate pyruvate-lyase (carboxylating) (EC 2.2.1.6), encoded by NSB1T_RS23695 and (NSB1T_RS23690 or NSB1T_RS17535). MetaNetX MNXR70454.
- 2-Oxobutanoate + Hydroxy ethyl Thiamin diphosphate ⇌ (S)-2-Aceto-2-hydroxybutanoate + Thiamine diphosphate in the cytosol. (S)-2-Aceto-2-hydroxybutanoate pyruvate-lyase (carboxylating) (EC 2.2.1.6), encoded by NSB1T_RS23695 and (NSB1T_RS23690 or NSB1T_RS17535). MetaNetX MNXR79679.
- H+ + Pyruvate + Thiamine diphosphate → CO2 + Hydroxy ethyl Thiamin diphosphate in the cytosol. pyruvatethiamin diphosphate acetaldehydetransferase (EC 2.2.1.6), encoded by NSB1T_RS23695 and (NSB1T_RS23690 or NSB1T_RS17535). MetaNetX MNXR73600.
- (S)-2-Acetolactate ⇌ 2-Oxo-3-hydroxyisovalerate in the cytosol. (S)-2-Acetolactate isomerase (EC 5.4.99.3, 1.1.1.86), encoded by NSB1T_RS23705. MetaNetX MNXR74397.
- (R)-2,3-Dihydroxy-3-methylbutanoate + NADP+ ⇌ 2-Oxo-3-hydroxyisovalerate + H+ + NADPH in the cytosol. ketol-acid reductoisomerase (2,3-dihydroxy-3-methylbutanoate) (EC 1.1.1.86), encoded by NSB1T_RS23705. MetaNetX MNXR74267.
- H+ + (S)-methylmalonyl-CoA(5-) → CO2 + Propanoyl-CoA in the cytosol. Methylmalonyl Coenzyme A Decarboxylase (EC 4.1.1.9), encoded by (NSB1T_RS23450 or NSB1T_RS20260) or NSB1T_RS23465. MetaNetX MNXR74464.

Genes: NSB1T_RS23705, NSB1T_RS23695, NSB1T_RS23690, NSB1T_RS17535, NSB1T_RS23685, NSB1T_RS23845, NSB1T_RS21470, NSB1T_RS21475, NSB1T_RS23450, NSB1T_RS20260, NSB1T_RS23465